Pathway: Alanine, aspartate and glutamate metabolism - Mycetocola spongiae
KEGG pathway mspo00250
Organism: Mycetocola spongiae (Prokaryotes > Bacteria > Actinomycetota > Mycetocola)
Genes are placed on KEGG's reference pathway by orthology. The organism may not use every step.
Class: Metabolism > Amino acid metabolism

GABA (gamma-Aminobutyrate) shunt (module M00027, complete in this genome)
1) L-Glutamate => 4-Aminobutanoate. L-Glutamate <=> 4-Aminobutanoate + CO2 (R00261, EC 4.1.1.15). Catalysed by glutamate decarboxylase: KXZ72_01825.
2) 4-Aminobutanoate <=> Succinate semialdehyde. 4-Aminobutanoate + 2-Oxoglutarate <=> Succinate semialdehyde + L-Glutamate (R01648, EC 2.6.1.19). Catalysed by 4-aminobutyrate aminotransferase / (S)-3-amino-2-methylpropionate transaminase / 5-aminovalerate transaminase: gabT (KXZ72_07985).
3) Succinate semialdehyde => Succinate. Succinate semialdehyde + NAD+ + H2O <=> Succinate + NADH + H+ (R00713, EC 1.2.1.16). Catalysed by succinate-semialdehyde dehydrogenase / glutarate-semialdehyde dehydrogenase: KXZ72_07980. Alternatively: Succinate semialdehyde + NADP+ + H2O <=> Succinate + NADPH + H+ (R00714, EC 1.2.1.16, 1.2.1.79). Catalysed by succinate-semialdehyde dehydrogenase / glutarate-semialdehyde dehydrogenase: KXZ72_07980.

Further reactions
- L-Glutamate <=> Ammonia + 2-Oxoglutarate. L-Glutamate + NADP+ + H2O <=> 2-Oxoglutarate + Ammonia + NADPH + H+ (R00248, EC 1.4.1.13, 1.4.1.4). Catalysed by glutamate dehydrogenase (NADP+): gdhA (KXZ72_08955); glutamate synthase (NADPH) large chain: gltB (KXZ72_02700); glutamate synthase (NADPH) small chain: KXZ72_02705.
- L-Glutamine + 2-Oxoglutarate => L-Glutamate. 2 L-Glutamate + NADP+ <=> L-Glutamine + 2-Oxoglutarate + NADPH + H+ (R00114, EC 1.4.1.13). Catalysed by glutamate synthase (NADPH) large chain: gltB; glutamate synthase (NADPH) small chain: KXZ72_02705.
- L-Glutamate => L-Glutamine. ATP + L-Glutamate + Ammonia <=> ADP + Orthophosphate + L-Glutamine (R00253, EC 6.3.1.2). Catalysed by glutamine synthetase: KXZ72_01990, glnA (KXZ72_02015), KXZ72_05320.
- L-Glutamine => Ammonia + L-Glutamate. L-Glutamine + H2O <=> L-Glutamate + Ammonia (R00256, EC 3.5.1.2, 6.3.5.5). Catalysed by glutaminase: KXZ72_13230; carbamoyl-phosphate synthase large subunit: carB (KXZ72_02585); carbamoyl-phosphate synthase small subunit: carA (KXZ72_02580); phosphoribosylformylglycinamidine synthase subunit PurQ / glutaminase: purQ (KXZ72_10690).
- L-Glutamine => Carbamoyl phosphate. 2 ATP + L-Glutamine + HCO3- + H2O <=> 2 ADP + Orthophosphate + L-Glutamate + Carbamoyl phosphate (R00575, EC 6.3.5.5). Catalysed by carbamoyl-phosphate synthase large subunit: carB; carbamoyl-phosphate synthase small subunit: carA.
- L-Glutamine => D-Glucosamine 6-phosphate. L-Glutamine + D-Fructose 6-phosphate <=> L-Glutamate + D-Glucosamine 6-phosphate (R00768, EC 2.6.1.16). Catalysed by glutamine---fructose-6-phosphate transaminase (isomerizing): KXZ72_08605, glmS (KXZ72_11670).
- L-Glutamine => 5-Phosphoribosylamine. 5-Phosphoribosylamine + Diphosphate + L-Glutamate <=> L-Glutamine + 5-Phospho-alpha-D-ribose 1-diphosphate + H2O (R01072, EC 2.4.2.14). Catalysed by amidophosphoribosyltransferase: purF (KXZ72_10790).
- (S)-1-Pyrroline-5-carboxylate <=> L-Glutamate. (S)-1-Pyrroline-5-carboxylate + NAD+ + 2 H2O <=> L-Glutamate + NADH + H+ (R00707, EC 1.2.1.88). Catalysed by RHH-type transcriptional regulator, proline utilization regulon repressor / proline dehydrogenase / delta 1-pyrroline-5-carboxylate dehydrogenase: KXZ72_09220, KXZ72_12655.
- (S)-1-Pyrroline-5-carboxylate <=> L-Glutamate. (S)-1-Pyrroline-5-carboxylate + NADP+ + 2 H2O <=> L-Glutamate + NADPH + H+ (R00708, EC 1.2.1.88). Catalysed by RHH-type transcriptional regulator, proline utilization regulon repressor / proline dehydrogenase / delta 1-pyrroline-5-carboxylate dehydrogenase: KXZ72_09220, KXZ72_12655.
- L-Alanine <=> Pyruvate. L-Alanine + 2-Oxoglutarate <=> Pyruvate + L-Glutamate (R00258, EC 2.6.1.2). Catalysed by alanine-synthesizing transaminase: KXZ72_02810.
- L-Aspartate <=> Oxaloacetate. L-Aspartate + 2-Oxoglutarate <=> Oxaloacetate + L-Glutamate (R00355, EC 2.6.1.1). Catalysed by aspartate aminotransferase: KXZ72_07720.
- L-Aspartate => Oxaloacetate. L-Aspartate + H2O + Oxygen <=> Oxaloacetate + Ammonia + Hydrogen peroxide (R00357, EC 1.4.3.16). Catalysed by L-aspartate oxidase: nadB (KXZ72_13895).
- L-Aspartate => Fumarate. L-Aspartate <=> Fumarate + Ammonia (R00490, EC 4.3.1.1). Catalysed by aspartate ammonia-lyase: KXZ72_05190.
- L-Aspartate <=> L-Asparagine. ATP + L-Aspartate + L-Glutamine + H2O <=> AMP + Diphosphate + L-Asparagine + L-Glutamate (R00578, EC 6.3.5.4). Catalysed by asparagine synthase (glutamine-hydrolysing): KXZ72_12795.
- L-Aspartate => N6-(1,2-Dicarboxyethyl)-AMP. GTP + IMP + L-Aspartate <=> GDP + Orthophosphate + N6-(1,2-Dicarboxyethyl)-AMP (R01135, EC 6.3.4.4). Catalysed by adenylosuccinate synthase: KXZ72_10555.
- N6-(1,2-Dicarboxyethyl)-AMP => Fumarate. N6-(1,2-Dicarboxyethyl)-AMP <=> Fumarate + AMP (R01083, EC 4.3.2.2). Catalysed by adenylosuccinate lyase: purB (KXZ72_09915).
- L-Aspartate => N-Carbamoyl-L-aspartate. Carbamoyl phosphate + L-Aspartate <=> Orthophosphate + N-Carbamoyl-L-aspartate (R01397, EC 2.1.3.2). Catalysed by aspartate carbamoyltransferase catalytic subunit: KXZ72_02565.
- L-Aspartate => N-(L-Arginino)succinate. ATP + L-Citrulline + L-Aspartate <=> AMP + Diphosphate + N-(L-Arginino)succinate (R01954, EC 6.3.4.5). Catalysed by argininosuccinate synthase: KXZ72_06165.
- N-(L-Arginino)succinate => Fumarate. N-(L-Arginino)succinate <=> Fumarate + L-Arginine (R01086, EC 4.3.2.1). Catalysed by argininosuccinate lyase: KXZ72_03800, argH (KXZ72_06160).

Compounds on the reference map, across all species
Ammonia; Pyruvate; L-Glutamate; 2-Oxoglutarate; Oxaloacetate; L-Alanine; Succinate; L-Aspartate; L-Glutamine; Fumarate; L-Asparagine; Citrate; Carbamoyl phosphate; Succinate semialdehyde; 4-Aminobutanoate; D-Glucosamine 6-phosphate; D-Aspartate; N-Carbamoyl-L-aspartate; 2-Oxoglutaramate; N-Acetyl-L-aspartate; 2-Oxosuccinamate; 5-Phosphoribosylamine; N-(L-Arginino)succinate; N6-(1,2-Dicarboxyethyl)-AMP; (S)-1-Pyrroline-5-carboxylate; N-Acetylaspartylglutamate; beta-Citryl-L-glutamate; N-Acetylaspartylglutamylglutamate

Modules complete in this genome
- GABA (gamma-Aminobutyrate) shunt (M00027)

Related pathways
- Glycolysis / Gluconeogenesis; Citrate cycle (TCA cycle); Arginine biosynthesis; Purine metabolism; Pyrimidine metabolism; Glycine, serine and threonine metabolism; Monobactam biosynthesis; Lysine biosynthesis; Arginine and proline metabolism; Histidine metabolism; beta-Alanine metabolism; Cyanoamino acid metabolism; D-Amino acid metabolism; Glutathione metabolism; Amino sugar and nucleotide sugar metabolism; Pyruvate metabolism; Glyoxylate and dicarboxylate metabolism; Butanoate metabolism; C5-Branched dibasic acid metabolism; Nicotinate and nicotinamide metabolism; Pantothenate and CoA biosynthesis; Porphyrin metabolism; Nitrogen metabolism
